Sulfur metabolism in Paraburkholderia fungorum
Subsystem of Paraburkholderia_fungorum_MAG_05__testmultiplegenomes_RAST_fbamodel_SEED_model (TheMEMOLab/SalmonMicrobialGenomeAtlas_SMGA), a genome-scale metabolic model of Paraburkholderia fungorum. It holds 6 reactions and 7 genes.
The model file names no subsystems; reactions are grouped by the subsystem or pathway that their identifiers have in BiGG, VMH, KEGG or MetaCyc, so a group may be only a fragment of its pathway.

reaction | equation | compartment | EC | gene rule | PMID
thiosulfate:cyanide sulfurtranserase | HCN + H2S2O3 <-> H+ + Sulfite + Thiocyanate | cytosol_0 | 2.8.1.1 | Paraburkholderia_fungorum_MAG_05__testmultiplegenomes.RAST.CDS.2219 | -
hydrogen-sulfide:NADP+ oxidoreductase | 3 NADPH + 3 H+ + Sulfite -> 3 H2O + 3 NADP + H2S | cytosol_0 | 1.8.1.2, 1.8.2.2 | Paraburkholderia_fungorum_MAG_05__testmultiplegenomes.RAST.CDS.9418 | -
adenosine 3 5 bisphosphate sulfite oxidized thioredoxin oxidoreductase 3 phosphoadenosine 5 phosphosulfate forming | 3-phosphoadenylylsulfate + trdrd -> Adenosine 3-5-bisphosphate + H+ + Sulfite + trdox | cytosol_0 | 1.8.4.8 | Paraburkholderia_fungorum_MAG_05__testmultiplegenomes.RAST.CDS.9416 or Paraburkholderia_fungorum_MAG_05__testmultiplegenomes.RAST.CDS.438 | -
FMNH2-dependent monooxygenase (methanesulfonate) | O2 + FMNH2 + methanesulfonate -> H2O + FMN + Formaldehyde + H+ + Sulfite | cytosol_0 | 1.14.14.34 | Paraburkholderia_fungorum_MAG_05__testmultiplegenomes.RAST.CDS.1590 | -
3 Phospho 5 adenylyl sulfate 3 phosphohydrolase | H2O + 3-phosphoadenylylsulfate -> Phosphate + APS | cytosol_0 | 3.1.3.7 | unknown gene | -
AMP sulfite acceptor oxidoreductase adenosine 5 phosphosulfate forming | APS + FADH2 -> FAD + AMP + 2 H+ + Sulfite | cytosol_0 | 1.8.99.2 | Paraburkholderia_fungorum_MAG_05__testmultiplegenomes.RAST.CDS.6763 and Paraburkholderia_fungorum_MAG_05__testmultiplegenomes.RAST.CDS.6764 | -